# Galactose metabolism - Spirosoma rhododendri
KEGG pathway srho00052
Organism: Spirosoma rhododendri (Prokaryotes > Bacteria > Bacteroidota > Spirosoma)
The steps and any description are KEGG's general ones. This genome's genes are matched to them by orthology.
Class: Metabolism > Carbohydrate metabolism

UDP-Galf biosynthesis, UDP-Glc => UDP-Galf (module M01004, complete in this genome)
Step 1: UDP-glucose <=> UDP-alpha-D-galactose (R00291, EC 5.1.3.2). Catalysed by UDP-glucose 4-epimerase: galE (HH216_08130).
Step 2: UDP-alpha-D-galactose <=> UDP-alpha-D-galactofuranose (R00505, EC 5.4.99.9). Catalysed by UDP-galactopyranose mutase: HH216_23210.

Galactose degradation, Leloir pathway, galactose => alpha-D-glucose-1P (module M00632, partly present)
Step 1: D-Galactose <=> alpha-D-Galactose (R10619, EC 5.1.3.3). Catalysed by aldose 1-epimerase: HH216_11070, HH216_22075.
Step 2: alpha-D-Galactose => alpha-D-Galactose 1-phosphate. ATP + alpha-D-Galactose <=> ADP + alpha-D-Galactose 1-phosphate (R01092, EC 2.7.1.6). Catalysed by galactokinase: HH216_18050, HH216_22890.
Step 3: alpha-D-Galactose 1-phosphate + UDP-glucose <=> UDP-alpha-D-galactose + D-Glucose 1-phosphate. Reaction R00955. No gene is listed for this step.
Step 4: UDP-alpha-D-galactose <=> UDP-glucose. Reaction R00291 (galE), as in step 1 of module M01004.

Further reactions
D-Tagatose 6-phosphate <=> D-Tagatose 1,6-bisphosphate. D-Tagatose 6-phosphate + ATP <=> D-Tagatose 1,6-bisphosphate + ADP (R03236, EC 2.7.1.11). Catalysed by 6-phosphofructokinase 1: pfkA (HH216_02930).
D-Tagatose 6-phosphate <=> D-Tagatose 1,6-bisphosphate. CTP + D-Tagatose 6-phosphate <=> CDP + D-Tagatose 1,6-bisphosphate (R03237, EC 2.7.1.11). Catalysed by 6-phosphofructokinase 1: pfkA.
D-Tagatose 6-phosphate <=> D-Tagatose 1,6-bisphosphate. UTP + D-Tagatose 6-phosphate <=> UDP + D-Tagatose 1,6-bisphosphate (R03238, EC 2.7.1.11). Catalysed by 6-phosphofructokinase 1: pfkA.
D-Tagatose 6-phosphate <=> D-Tagatose 1,6-bisphosphate. ITP + D-Tagatose 6-phosphate <=> IDP + D-Tagatose 1,6-bisphosphate (R03239, EC 2.7.1.11). Catalysed by 6-phosphofructokinase 1: pfkA.
D-Galactose <=> D-Tagatose (R13545, EC 5.3.1.4). Catalysed by L-arabinose isomerase: araA (HH216_03200).
Lactose => alpha-D-Glucose + D-Galactose. Lactose + H2O <=> alpha-D-Glucose + D-Galactose (R01678, EC 3.2.1.23). Catalysed by beta-galactosidase: HH216_24760.
alpha-D-Glucose <=> alpha-D-Glucose 6-phosphate. ATP + alpha-D-Glucose <=> ADP + alpha-D-Glucose 6-phosphate (R01786, EC 2.7.1.2). Catalysed by glucokinase: HH216_04980.
Galactan => D-Galactose. Galactan + H2O <=> D-Galactose + Galactan (R01105, EC 3.2.1.23). Catalysed by beta-galactosidase: HH216_24760; beta-galactosidase: HH216_15700.
alpha-D-Galactosyl-(1->3)-1D-myo-inositol <=> D-Galactose + myo-Inositol. alpha-D-Galactosyl-(1->3)-1D-myo-inositol + H2O <=> myo-Inositol + D-Galactose (R01194, EC 3.2.1.22). Catalysed by alpha-galactosidase: HH216_03975.
Raffinose => Sucrose. Raffinose + H2O <=> D-Galactose + Sucrose (R01103, EC 3.2.1.22). Catalysed by alpha-galactosidase: HH216_03975.
Sucrose => D-Glucose + D-Fructose. Sucrose + H2O <=> D-Fructose + D-Glucose (R00801, EC 3.2.1.10). Catalysed by oligo-1,6-glucosidase: HH216_11030.
Melibiose => D-Galactose + D-Glucose. Melibiose + H2O <=> D-Galactose + D-Glucose (R01101, EC 3.2.1.22). Catalysed by alpha-galactosidase: HH216_03975.
Stachyose => D-Galactose + Raffinose. Stachyose + H2O <=> Raffinose + D-Galactose (R03634, EC 3.2.1.22). Catalysed by alpha-galactosidase: HH216_03975.
D-Gal alpha 1->6D-Gal alpha 1->6D-Glucose => Melibiose + D-Galactose. D-Gal alpha 1->6D-Gal alpha 1->6D-Glucose + H2O <=> D-Galactose + Melibiose (R05549, EC 3.2.1.22). Catalysed by alpha-galactosidase: HH216_03975.
D-Glucose 1-phosphate <=> UDP-glucose. UTP + D-Glucose 1-phosphate <=> Diphosphate + UDP-glucose (R00289, EC 2.7.7.9). Catalysed by UTP--glucose-1-phosphate uridylyltransferase: galU (HH216_04350).
D-Glucose 1-phosphate <=> alpha-D-Glucose 6-phosphate (R00959, EC 5.4.2.2). Catalysed by phosphoglucomutase: HH216_22655.
3-beta-D-Galactosyl-sn-glycerol <=> Glycerol + D-Galactose. 3-beta-D-Galactosyl-sn-glycerol + H2O <=> D-Galactose + Glycerol (R01104, EC 3.2.1.22). Catalysed by alpha-galactosidase: HH216_03975.
Epimelibiose <=> D-Mannose + D-Galactose. Epimelibiose + H2O <=> D-Mannose + D-Galactose (R01329, EC 3.2.1.22). Catalysed by alpha-galactosidase: HH216_03975.
Melibiitol <=> D-Sorbitol + D-Galactose. Melibiitol + H2O <=> D-Sorbitol + D-Galactose (R02926, EC 3.2.1.22). Catalysed by alpha-galactosidase: HH216_03975.

Modules complete in this genome
UDP-Galf biosynthesis, UDP-Glc => UDP-Galf (M01004)
